Coenzyme F0 biosynthesis in Mycobacterium helveticum

Class: Cofactor biosynthesis. Proteins placed by automatic annotation (unreviewed entries).

Member: 5-amino-6-(D-ribitylamino)uracil--L-tyrosine 4-hydroxyphenyl transferase (EC 2.5.1.147); 7,8-didemethyl-8-hydroxy-5-deazariboflavin synthase (EC 4.3.1.32). Genes: FPZ47_13580 (A0A557XRW1)
  5-amino-6-(D-ribitylamino)uracil + L-tyrosine + S-adenosyl-L-methionine = 5-amino-5-(4-hydroxybenzyl)-6-(D-ribitylimino)-5,6-dihydrouracil + 2-iminoacetate + 5'-deoxyadenosine + L-methionine + H(+) [RHEA:55200]
  5-amino-5-(4-hydroxybenzyl)-6-(D-ribitylimino)-5,6-dihydrouracil + S-adenosyl-L-methionine = 7,8-didemethyl-8-hydroxy-5-deazariboflavin + 5'-deoxyadenosine + L-methionine + NH4(+) + H(+) [RHEA:55204]
